Lipopolysaccharide Biosynthesis / Recycling in Ventosimonas gracilis CV58
Subsystem of EMBL GEMs Ventosimonas gracilis CV58, a genome-scale metabolic model of Ventosimonas gracilis CV58. It holds 38 reactions and 21 genes.
The model file names no subsystems; reactions are grouped by the subsystem or pathway that their identifiers have in BiGG, VMH, KEGG or MetaCyc, so a group may be only a fragment of its pathway.

1. 3-deoxy -D-manno-octulosonic -acid 8-phosphate synthase (KDOPS), EC 2.5.1.55
   D-Arabinose 5-phosphate + H2O + Phosphoenolpyruvate → 3-Deoxy-D-manno-octulosonate 8-phosphate + Phosphate  (cytosol)
   Genes: WP_068387534.1

2. 3-deoxy-manno-octulosonate-8-phosphatase (KDOPP), EC 3.1.3.45
   H2O + 3-Deoxy-D-manno-octulosonate 8-phosphate → 3-Deoxy-D-manno-2-octulosonate + Phosphate  (cytosol)
   Genes: WP_068390981.1

3. 3-deoxy-manno-octulosonate cytidylyltransferase (KDOCT2), EC 2.7.7.38
   CTP + 3-Deoxy-D-manno-2-octulosonate → CMP-3-deoxy-D-manno-octulosonate + Diphosphate  (cytosol)
   Genes: WP_068386348.1

4. 3-deoxy-D-manno-octulosonic acid transferase (MOAT), EC 2.4.99.12
   CMP-3-deoxy-D-manno-octulosonate + 2,3,2'3'-Tetrakis(beta-hydroxymyristoyl)-D-glucosaminyl-1,6-beta-D-glucosamine 1,4'-bisphosphate → CMP + H+ + KDO-lipid IV(A)  (cytosol)
   Genes: WP_068388122.1

5. 3-deoxy-D-manno-octulosonic acid transferase (MOAT2), EC 2.4.99.13
   CMP-3-deoxy-D-manno-octulosonate + KDO-lipid IV(A) → CMP + H+ + KDO(2)-lipid IV(A)  (cytosol)
   Genes: WP_068388122.1

6. Endotoxin Synthesis (lauroyl transferase) (EDTXS1), EC 2.3.1.241
   Dodecanoyl-ACP (n-C12:0ACP) + KDO(2)-lipid IV(A) → Acyl carrier protein + KDO(2)-lipid IV(A) with laurate  (cytosol)
   Genes: WP_068389931.1

7. UDP-N-acetylglucosamine acyltransferase (UAGAAT), EC 2.3.1.129
   (R)-3-Hydroxytetradecanoyl-[acyl-carrier protein] + UDP-N-acetyl-D-glucosamine ⇌ Acyl carrier protein + UDP-3-O-(3-hydroxytetradecanoyl)-N-acetylglucosamine  (cytosol)
   Genes: WP_068390106.1 or (WP_068390106.1 and WP_068391886.1)

8. UDP-3-O-acetylglucosamine deacetylase (UHGADA), EC 3.5.1.108
   H2O + UDP-3-O-(3-hydroxytetradecanoyl)-N-acetylglucosamine → Acetate + UDP-3-O-(3-hydroxytetradecanoyl)-D-glucosamine  (cytosol)
   Genes: WP_068389509.1

9. UDP-3-O-(3-hydroxymyristoyl)glucosamine acyltransferase (U23GAAT), EC 2.3.1.191
   (R)-3-Hydroxytetradecanoyl-[acyl-carrier protein] + UDP-3-O-(3-hydroxytetradecanoyl)-D-glucosamine → Acyl carrier protein + H+ + UDP-2,3-bis(3-hydroxytetradecanoyl)glucosamine  (cytosol)
   Genes: WP_068390100.1

10. Lipid A disaccaride synthase (LPADSS), EC 2.4.1.182
   2,3-Bis(3-hydroxytetradecanoyl)-beta-D-glucosaminyl 1-phosphate + UDP-2,3-bis(3-hydroxytetradecanoyl)glucosamine → H+ + Lipid A Disaccharide + UDP  (cytosol)
   Genes: WP_068390109.1

11. Tetraacyldisaccharide 4'kinase (TDSK), EC 2.7.1.130
   ATP + Lipid A Disaccharide → ADP + H+ + 2,3,2'3'-Tetrakis(beta-hydroxymyristoyl)-D-glucosaminyl-1,6-beta-D-glucosamine 1,4'-bisphosphate  (cytosol)
   Genes: WP_068386358.1

12. UDP-sugar hydrolase (USHD), EC 3.6.1.54
   H2O + UDP-2,3-bis(3-hydroxytetradecanoyl)glucosamine → 2 H+ + 2,3-Bis(3-hydroxytetradecanoyl)-beta-D-glucosaminyl 1-phosphate + UMP  (cytosol)
   Genes: WP_068387114.1

13. Endotoxin Synthesis (myristoyl transferase) (EDTXS2), EC 2.3.1.243
   KDO(2)-lipid IV(A) with laurate + Myristoyl-ACP (n-C14:0ACP) → Acyl carrier protein + KDO(2)-lipid (A)  (cytosol)

14. Heptosyltransferase I (LPS core synthesis) (HEPT1), EC 2.4
   ADP-L-glycero-D-manno-heptose + KDO(2)-lipid (A) → ADP + H+ + Heptosyl-kdo2-lipidA  (cytosol)
   Genes: WP_068389622.1

15. Heptosyltransferase II (LPS core synthesis) (HEPT2), EC 2
   ADP-L-glycero-D-manno-heptose + Heptosyl-kdo2-lipidA → ADP + H+ + Heptosyl-heptosyl-kdo2-lipidA  (cytosol)
   Genes: WP_068390251.1

16. LPS heptose kinase I (LPS core synthesis) (HEPK1)
   ATP + Heptosyl-heptosyl-kdo2-lipidA → ADP + H+ + Phospho-heptosyl-heptosyl-kdo2-lipidA  (cytosol)
   Genes: WP_068389616.1

17. Heptosyltransferase III (LPS core synthesis) (HEPT3)
   ADP-L-glycero-D-manno-heptose + Phospho-heptosyl-heptosyl-kdo2-lipidA → ADP + H+ + Heptosyl-phospho-heptosyl-heptosyl-kdo2-lipidA  (cytosol)

18. LPS heptose kinase II (LPS core synthesis) (HEPK2)
   ATP + Heptosyl-phospho-heptosyl-heptosyl-kdo2-lipidA → ADP + H+ + Phospho-heptosyl-phospho-heptosyl-heptosyl-kdo2-lipidA  (cytosol)

19. 3-deoxy-D-manno-octulosonic acid transferase III (LPS core biosynthesis) (MOAT3C)
   CMP-3-deoxy-D-manno-octulosonate + Phospho-heptosyl-phospho-heptosyl-heptosyl-kdo2-lipidA → CMP + H+ + Kdo-phospho-heptosyl-phospho-heptosyl-heptosyl-kdo2-lipidA  (cytosol)

20. Rhamnosyltransferase I (LPS core biosynthesis) (RHAT1)
   DTDP-L-rhamnose + Kdo-phospho-heptosyl-phospho-heptosyl-heptosyl-kdo2-lipidA → DTDP + H+ + Inner core oligosaccharide lipid A (E coli)  (cytosol)

21. Glucosyltransferase I (LPS core synthesis) (GLCTR1)
   Inner core oligosaccharide lipid A (E coli) + UDPglucose → Glucosyl-inner core oligosaccharide lipid A + H+ + UDP  (cytosol)
   Genes: WP_068389619.1

22. Galactosyltransferase I (LPS core synthesis) (GALT1)
   Glucosyl-inner core oligosaccharide lipid A + UDPglucose → Galactosyl-glucosyl-inner core oligosaccharide lipid A + H+ + UDP  (cytosol)

23. Glucosyltransferase II (LPS core synthesis) (GLCTR2)
   Galactosyl-glucosyl-inner core oligosaccharide lipid A + UDPglucose → Glucosyl-galactosyl-glucosyl-inner core oligosaccharide lipid A + H+ + UDP  (cytosol)

24. Glucosyltransferase III (LPS core synthesis) (GLCTR3)
   Glucosyl-galactosyl-glucosyl-inner core oligosaccharide lipid A + UDPglucose → Glucosyl-glucosyl-galactosyl-glucosyl-inner core oligosaccharide lipid A + H+ + UDP  (cytosol)

25. Heptosyltransferase IV (LPS core synthesis) (HEPT4), EC 2.4.1.56
   ADP-L-glycero-D-manno-heptose + Glucosyl-glucosyl-galactosyl-glucosyl-inner core oligosaccharide lipid A → ADP + Core oligosaccharide lipid A + H+  (cytosol)

26. Core oligosaccharide lipid A transport via ABC system (periplasm) (COLIPAabcpp)
   ATP [cytosol] + Core oligosaccharide lipid A [cytosol] + H2O [cytosol] → ADP [cytosol] + H+ [cytosol] + Phosphate [cytosol] + Core oligosaccharide lipid A [periplasm]
   Genes: WP_068392298.1 or WP_068393442.1

27. Core oligosaccharide lipid A transport via vector (periplasm to extracellular) (COLIPAtex)
   Core oligosaccharide lipid A [periplasm] → Core oligosaccharide lipid A [extracellular space]

28. Lipid A transport via ABC system (periplasm) (LIPAabcpp)
   ATP [cytosol] + H2O [cytosol] + KDO(2)-lipid (A) [cytosol] → ADP [cytosol] + H+ [cytosol] + Phosphate [cytosol] + KDO(2)-lipid (A) [periplasm]
   Genes: WP_068393442.1

29. Lipid A transport via vector (periplasm to extracellular) (LIPAtex)
   KDO(2)-lipid (A) [periplasm] → KDO(2)-lipid (A) [extracellular space]

30. Endotoxin Synthesis (palmitoleoyl ACP) (EDTXS3)
   Cis-hexadec-9-enoyl-[acyl-carrier protein] (n-C16:1) + KDO(2)-lipid IV(A) → Acyl carrier protein + KDO(2)-lipid IV(A) with palmitoleoyl  (cytosol)
   Genes: WP_068390506.1

31. Endotoxin Synthesis (myristoyl transferase) (EDTXS4)
   KDO(2)-lipid IV(A) with palmitoleoyl + Myristoyl-ACP (n-C14:0ACP) → Acyl carrier protein + Cold adapted KDO(2)-lipid (A)  (cytosol)

32. Lipid (cold) A transport via ABC system (periplasm) (LIPACabcpp)
   ATP [cytosol] + H2O [cytosol] + Cold adapted KDO(2)-lipid (A) [cytosol] → ADP [cytosol] + H+ [cytosol] + Phosphate [cytosol] + Cold adapted KDO(2)-lipid (A) [periplasm]
   Genes: WP_068393442.1

33. Cold lipid A transport via vector (periplasm to extracellular) (CLIPAtex)
   Cold adapted KDO(2)-lipid (A) [periplasm] → Cold adapted KDO(2)-lipid (A) [extracellular space]

34. Sedoheptulose 7-phosphate isomerase (S7PI), EC 5.3.1.28
   Sedoheptulose 7-phosphate → D-Glycero-D-manno-heptose 7-phosphate  (cytosol)
   Genes: WP_068386501.1

35. D-glycero-D-manno-heptose 7-phosphate kinase (GMHEPK)
   ATP + D-Glycero-D-manno-heptose 7-phosphate → ADP + D-Glycero-D-manno-heptose 1,7-bisphosphate + H+  (cytosol)
   Genes: WP_068387502.1

36. D-glycero-D-manno-heptose 1,7-bisphosphate phosphatase (GMHEPPA)
   D-Glycero-D-manno-heptose 1,7-bisphosphate + H2O → D-Glycero-D-manno-heptose 1-phosphate + Phosphate  (cytosol)

37. D-glycero-D-manno-hepose 1-phosphate adenyltransferase (GMHEPAT), EC 2.7.7.70
   ATP + D-Glycero-D-manno-heptose 1-phosphate + H+ → ADP-D-glycero-D-manno-heptose + Diphosphate  (cytosol)
   Genes: WP_068387502.1

38. ADP-D-glycero-D-manno-heptose epimerase (AGMHE), EC 5.1.3.20
   ADP-D-glycero-D-manno-heptose → ADP-L-glycero-D-manno-heptose  (cytosol)